Organism: Lotus japonicus
Source: MapMan bin assignment (PLAZA 5.0)

Genes assigned to this bin (1):
- Lj4g0026236

MapMan bin: Protein homeostasis > autophagy > initiation complex > accessory component ATG101
Identifier: 19.3.1.4
Parent bin: Protein homeostasis > autophagy > initiation complex
